Heme O biosynthesis in Cuspidothrix issatschenkoi CHARLIE-1

Class: Porphyrin-containing compound metabolism. Proteins placed by automatic annotation (unreviewed entries).

Sub-pathway: heme O from protoheme
Step 1 of 1: heme o synthase (EC 2.5.1.141). Genes: ctaB (CUN59_14270, A0A2S6CSD2)
  heme b + (2E,6E)-farnesyl diphosphate + H2O = Fe(II)-heme o + diphosphate [RHEA:28070]
